# Oxidative phosphorylation - Triticum aestivum (bread wheat)
KEGG pathway taes00190
Organism: Triticum aestivum (bread wheat) (Eukaryotes > Plants > Monocots > Grass family)
Genes are placed on KEGG's reference pathway by orthology. The organism may not use every step.
Class: Metabolism > Energy metabolism

Reactions
- Succinate + Quinone => Fumarate + Hydroquinone. Quinone + Succinate <=> Hydroquinone + Fumarate (R02164, EC 1.3.5.1). Catalysed by succinate dehydrogenase (ubiquinone) flavoprotein subunit: 123044980, 123188780, 123113485, 123052891, 123123009, 123105214; succinate dehydrogenase (ubiquinone) iron-sulfur subunit: 123147503, 123156079, 123124739, 123106994, 123164266; succinate dehydrogenase (ubiquinone) cytochrome b560 subunit: 123186692, 123044662, 123188416, 123050789, 542916; succinate dehydrogenase (ubiquinone) subunit 4: 123063298, 123181807, 123053800, 123080506, 123072275, 123130094.
- Ubiquinone + NADH + H+ => Ubiquinol + NAD+. Ubiquinone + NADH + H+ + 4 H+ <=> Ubiquinol + NAD+ + 4 H+ (R11945, EC 7.1.1.2). Catalysed by NADH-ubiquinone oxidoreductase chain 1: 123149586, 123081765, nad1 (34688809); NADH-ubiquinone oxidoreductase chain 2: 123165021, 123146145, 123060510, 123040764, 123048612, nad2 (34688810), 123102063, 123102877, 123102881, 123156862, 123180197, 123091833, 123144429; NADH-ubiquinone oxidoreductase chain 3: 123044167, 123044193, 123060962, 123148302, 123096778, 123167354, 123039220, 123115836, 123134074, nad3 (34688769), 123120122, 123137272, 123175587, 123121382, 123180905, 123104777, 123124396, 123055368, 123125696; NADH-ubiquinone oxidoreductase chain 4: 123129600, nad4 (34688790); NADH-ubiquinone oxidoreductase chain 4L: nad4L (34688772); NADH-ubiquinone oxidoreductase chain 5: nad5 (34688745); NADH-ubiquinone oxidoreductase chain 6: 123038230, 123045139, 123068498, 123076666, 123095045, 123100515, 123113287, 123140083, 123149603, 123153212, 123158525, 123158911, 123171115, nad6 (34688765), 123142460; NADH dehydrogenase (ubiquinone) Fe-S protein 1: 123095882, 123087095, 123090867; NADH dehydrogenase (ubiquinone) Fe-S protein 2: 123148298, 123169200, 123083729, nad7 (34688788), 123143169; NADH dehydrogenase (ubiquinone) Fe-S protein 3: 123040763, 123067984, 123081767, 123085990, 123086892, 123102878, 123102883, 123137016, 123141520, 123144182, 123145741, 123148713, 123156861, 123165018, 123181426; NADH dehydrogenase (ubiquinone) Fe-S protein 7: 123079156, 123096896, 123062042, 123174036, 123070766; NADH dehydrogenase (ubiquinone) Fe-S protein 8: 123113466, 123122990, 123105187; NADH dehydrogenase (ubiquinone) flavoprotein 1: 123044875, 123188545, 123052670; NADH dehydrogenase (ubiquinone) flavoprotein 2: 123061985, 123139359, 123182563; NAD(P)H-quinone oxidoreductase subunit 1: 123063118, ndhA (4074846), ndhA (803191), 123069410, 123055181; NAD(P)H-quinone oxidoreductase subunit 2: 123060861, 123060862, 123045575, 123039261, ndhB (803158), ndhB (803213), 123121037, 123052754, 123180806, 123123275, 123123281, 123056793; NAD(P)H-quinone oxidoreductase subunit 3: ndhC (803087); NAD(P)H-quinone oxidoreductase subunit 4: ndhD (803119); NAD(P)H-quinone oxidoreductase subunit 4L: ndhE (803141); NAD(P)H-quinone oxidoreductase subunit 5: ndhF (803180); NAD(P)H-quinone oxidoreductase subunit 6: ndhG (803130); NAD(P)H-quinone oxidoreductase subunit H: ndhH (803138); NAD(P)H-quinone oxidoreductase subunit I: ndhI (803107); NAD(P)H-quinone oxidoreductase subunit J: ndhJ (803097); NAD(P)H-quinone oxidoreductase subunit K: ndhK (803151).
- Ubiquinone + Succinate <=> Ubiquinol + Fumarate (R13223, EC 1.3.5.1). Catalysed by succinate dehydrogenase (ubiquinone) flavoprotein subunit: 123044980, 123188780, 123113485, 123052891, 123123009, 123105214; succinate dehydrogenase (ubiquinone) iron-sulfur subunit: 123147503, 123156079, 123124739, 123106994, 123164266.

Other genes on the map
- 123044393: NADH dehydrogenase [ubiquinone] iron-sulfur protein 4 [K03937]
- 123188143: NADH dehydrogenase [ubiquinone] iron-sulfur protein 4 [K03937]
- 123052260: NADH dehydrogenase [ubiquinone] iron-sulfur protein 4 [K03937]
- 123167721: NADH dehydrogenase [ubiquinone] iron-sulfur protein 5-B-like [K03938]
- 123152677: NADH dehydrogenase [ubiquinone] iron-sulfur protein 5-B-like [K03938]
- 123160258: NADH dehydrogenase [ubiquinone] iron-sulfur protein 5-B-like [K03938]
- 123147211: NADH dehydrogenase [ubiquinone] iron-sulfur protein 6 [K03939]
- 123166105: NADH dehydrogenase [ubiquinone] iron-sulfur protein 6 [K03939]
- 123159080: NADH dehydrogenase [ubiquinone] iron-sulfur protein 6 [K03939]
- 123060260: NADH dehydrogenase [ubiquinone] 1 alpha subcomplex subunit 1-like [K03945]
- 123137180: NADH dehydrogenase [ubiquinone] 1 alpha subcomplex subunit 1-like [K03945]
- 123182384: NADH dehydrogenase [ubiquinone] 1 alpha subcomplex subunit 1-like [K03945]
- 123045213: NADH dehydrogenase [ubiquinone] 1 alpha subcomplex subunit 2-like [K03946]
- 123188958: NADH dehydrogenase [ubiquinone] 1 alpha subcomplex subunit 2-like [K03946]
- 123053046: NADH dehydrogenase [ubiquinone] 1 alpha subcomplex subunit 2-like isoform X1 [K03946]
- 123097656: probable NADH dehydrogenase [ubiquinone] 1 alpha subcomplex subunit 5 [K03949]
- 123085685: probable NADH dehydrogenase [ubiquinone] 1 alpha subcomplex subunit 5 [K03949]
- 123092318: probable NADH dehydrogenase [ubiquinone] 1 alpha subcomplex subunit 5 [K03949]
- 123044029: NADH dehydrogenase [ubiquinone] 1 alpha subcomplex subunit 6-like [K03950]
- 123187788: NADH dehydrogenase [ubiquinone] 1 alpha subcomplex subunit 6-like [K03950]
- 123051906: NADH dehydrogenase [ubiquinone] 1 alpha subcomplex subunit 6-like [K03950]
- 123097757: NADH dehydrogenase [ubiquinone] 1 alpha subcomplex subunit 8-B-like [K03952]
- 123085595: NADH dehydrogenase [ubiquinone] 1 alpha subcomplex subunit 8-B-like [K03952]
- 123092436: NADH dehydrogenase [ubiquinone] 1 alpha subcomplex subunit 8-B-like [K03952]
- 123128974: NADH dehydrogenase [ubiquinone] 1 alpha subcomplex subunit 9 [K03953]
- 123146143: NADH dehydrogenase [ubiquinone] 1 alpha subcomplex subunit 9 [K03953]
- 123139849: NADH dehydrogenase [ubiquinone] 1 alpha subcomplex subunit 9 [K03953]
- 123130442: acyl carrier protein 2 [K03955]
- 123167631: acyl carrier protein 1 [K03955]
- 123097366: acyl carrier protein 2 [K03955]
- 123150952: acyl carrier protein 1 [K03955]
- 123086008: acyl carrier protein 2 [K03955]
- 123157799: acyl carrier protein 1 [K03955]
- 123053445: acyl carrier protein 2 [K03955]
- 123181831: acyl carrier protein 2 [K03955]
- 123092094: acyl carrier protein 2 [K03955]
- 123050860: probable NADH dehydrogenase [ubiquinone] 1 alpha subcomplex subunit 12 [K11352]
- 123126573: probable NADH dehydrogenase [ubiquinone] 1 alpha subcomplex subunit 12 [K11352]
- 123093159: NADH dehydrogenase [ubiquinone] 1 alpha subcomplex subunit 13-B [K11353]
- 123098431: NADH dehydrogenase [ubiquinone] 1 alpha subcomplex subunit 13-B [K11353]
- 123084924: NADH dehydrogenase [ubiquinone] 1 alpha subcomplex subunit 13-B [K11353]
- 123093584: NADH dehydrogenase [ubiquinone] 1 beta subcomplex subunit 7-like [K03963]
- 123098856: NADH dehydrogenase [ubiquinone] 1 beta subcomplex subunit 7-like [K03963]
- 123105794: NADH dehydrogenase [ubiquinone] 1 beta subcomplex subunit 7-like [K03963]
- 123148265: NADH dehydrogenase [ubiquinone] 1 beta subcomplex subunit 9-like [K03965]
- 123166843: NADH dehydrogenase [ubiquinone] 1 beta subcomplex subunit 9-like [K03965]
- 123158096: NADH dehydrogenase [ubiquinone] 1 beta subcomplex subunit 9-like [K03965]
- 123050370: NADH dehydrogenase [ubiquinone] 1 beta subcomplex subunit 10-B-like [K03966]
- 123181475: NADH dehydrogenase [ubiquinone] 1 beta subcomplex subunit 10-B-like [K03966]
- 123125985: NADH dehydrogenase [ubiquinone] 1 beta subcomplex subunit 10-B-like [K03966]
- 123115262: internal alternative NAD(P)H-ubiquinone oxidoreductase A1 [K03885; EC 1.6.5.9]
- 123062254: external alternative NAD(P)H-ubiquinone oxidoreductase B3 [K03885; EC 1.6.5.9]
- 123164781: external alternative NAD(P)H-ubiquinone oxidoreductase B2 [K03885; EC 1.6.5.9]
- 123165163: external alternative NAD(P)H-ubiquinone oxidoreductase B1 [K03885; EC 1.6.5.9]
- 123049121: internal alternative NAD(P)H-ubiquinone oxidoreductase A1 [K03885; EC 1.6.5.9]
- 123062482: internal alternative NAD(P)H-ubiquinone oxidoreductase A1 [K03885; EC 1.6.5.9]
- 123071289: internal alternative NAD(P)H-ubiquinone oxidoreductase A1 [K03885; EC 1.6.5.9]
- 123147421: external alternative NAD(P)H-ubiquinone oxidoreductase B2 [K03885; EC 1.6.5.9]
- 123071010: external alternative NAD(P)H-ubiquinone oxidoreductase B3 [K03885; EC 1.6.5.9]
- 123185122: internal alternative NAD(P)H-ubiquinone oxidoreductase A1 [K03885; EC 1.6.5.9]
- 123148937: external alternative NAD(P)H-ubiquinone oxidoreductase B1 [K03885; EC 1.6.5.9]
- 123041118: internal alternative NAD(P)H-ubiquinone oxidoreductase A1 [K03885; EC 1.6.5.9]
- 123079632: internal alternative NAD(P)H-ubiquinone oxidoreductase A1 [K03885; EC 1.6.5.9]
- 123159036: external alternative NAD(P)H-ubiquinone oxidoreductase B1 [K03885; EC 1.6.5.9]
- 123157215: external alternative NAD(P)H-ubiquinone oxidoreductase B2 [K03885; EC 1.6.5.9]
- 123079384: external alternative NAD(P)H-ubiquinone oxidoreductase B3 [K03885; EC 1.6.5.9]
- 123045346: cytochrome b-c1 complex subunit Rieske [K00411; EC 7.1.1.8]
- 123189100: cytochrome b-c1 complex subunit Rieske [K00411; EC 7.1.1.8]
- 123137192: cytochrome b-c1 complex subunit Rieske [K00411; EC 7.1.1.8]
- 123053185: cytochrome b-c1 complex subunit Rieske [K00411; EC 7.1.1.8]
- 123144627: cytochrome b-c1 complex subunit Rieske [K00411; EC 7.1.1.8]
- 123162336: cytochrome b-c1 complex subunit Rieske [K00411; EC 7.1.1.8]
- 123127522: cytochrome b-c1 complex subunit Rieske [K00411; EC 7.1.1.8]
- cob (34688782): cob [K00412]
- 123059193: cytochrome c1-2 [K00413]
- 123152722: cytochrome c1-2 [K00413]
- 123157118: cytochrome c1-2 [K00413]
- 123075434: cytochrome c1-2 [K00413]
- 123164546: cytochrome c1-2 [K00413]
- 123111122: cytochrome b-c1 complex subunit 6-1 [K00416]
- 123096421: cytochrome b-c1 complex subunit 6-1 [K00416]
- 123120113: cytochrome b-c1 complex subunit 6-1 [K00416]
- 123137099: cytochrome b-c1 complex subunit 6-like [K00416]
- 123086601: cytochrome b-c1 complex subunit 6-1 [K00416]
- 123102970: cytochrome b-c1 complex subunit 6-1 [K00416]
- 123091445: cytochrome b-c1 complex subunit 6-1 [K00416]
- 123144563: cytochrome b-c1 complex subunit 6-like [K00416]
- 123113839: cytochrome b-c1 complex subunit 7-like [K00417]
- 123105530: cytochrome b-c1 complex subunit 7-like [K00417]
- 123123348: cytochrome b-c1 complex subunit 7-like [K00417]
- 123132050: cytochrome b-c1 complex subunit 9 [K00419]
- 123181940: cytochrome b-c1 complex subunit 9 [K00419]
- 123054952: cytochrome b-c1 complex subunit 9 [K00419]
- 123166069: protoheme IX farnesyltransferase [K02257; EC 2.5.1.141]
- 123132076: protoheme IX farnesyltransferase [K02257; EC 2.5.1.141]
- 123136105: protoheme IX farnesyltransferase [K02257; EC 2.5.1.141]
- 123143613: protoheme IX farnesyltransferase [K02257; EC 2.5.1.141]
- 123047210: cytochrome c oxidase subunit 3 [K02262]
- 123055434: cytochrome c oxidase subunit 3 [K02262]
- 123102368: cytochrome c oxidase subunit 3-like [K02262]
- 123144076: cytochrome c oxidase subunit 3-like [K02262]
- cox3 (34688780): cox3 [K02262]
- 123096964: cytochrome c oxidase subunit 1-like [K02256; EC 7.1.1.9]
- 123097482: cytochrome c oxidase subunit 1-like [K02256; EC 7.1.1.9]
- cox1 (34688768): cox1 [K02256; EC 7.1.1.9]
- 123142628: cytochrome c oxidase subunit 1-like [K02256; EC 7.1.1.9]
- 123184695: cytochrome c oxidase subunit 1 [K02256; EC 7.1.1.9]
- 123142525: cytochrome c oxidase subunit 1-like [K02256; EC 7.1.1.9]
- 123142595: cytochrome c oxidase subunit 1-like [K02256; EC 7.1.1.9]
- 123060679: uncharacterized protein LOC123060679 [K02261]
- 123130606: cytochrome c oxidase subunit 2-like [K02261]
- cox2 (34688777): cox2 [K02261]
- 123137017: cytochrome c oxidase subunit 2-like [K02261]
- 123137270: cytochrome c oxidase subunit 2-like [K02261]
- 123102879: cytochrome c oxidase subunit 2-like [K02261]
- 123052508: cytochrome c oxidase subunit 2-like [K02261]
- 123121942: cytochrome c oxidase subunit 2 [K02261]
- 123071716: cytochrome c oxidase subunit 2-like [K02261]
- 123055615: cytochrome c oxidase subunit 2-like [K02261]
- 123074751: cytochrome c oxidase subunit 2-like [K02261]
- 123078551: putative cytochrome c oxidase subunit 5b-like [K02265]
- 123061460: putative cytochrome c oxidase subunit 5b-like [K02265]
- 123167678: putative cytochrome c oxidase subunit 5b-like [K02265]
- 123151383: putative cytochrome c oxidase subunit 5b-like [K02265]
- 123070105: putative cytochrome c oxidase subunit 5b-like [K02265]
- 123088008: putative cytochrome c oxidase subunit 5b-like [K02265]
- 123113458: cytochrome c oxidase subunit 6a [K02266]
- 123133023: cytochrome c oxidase subunit 6a [K02266]
- 123122978: cytochrome c oxidase subunit 6a [K02266]
- 123105170: cytochrome c oxidase subunit 6a [K02266]
- 123044165: cytochrome c oxidase subunit 6b-1-like [K02267]
- 123187913: cytochrome c oxidase subunit 6b-1-like [K02267]
- 123045912: cytochrome c oxidase subunit 6b-3-like [K02267]
- 123189674: cytochrome c oxidase subunit 6b-3 [K02267]
- 123102594: cytochrome c oxidase subunit 6b-1-like [K02267]
- 123052046: cytochrome c oxidase subunit 6b-1-like [K02267]
- 123053779: cytochrome c oxidase subunit 6b-3-like [K02267]
- 123095910: cytochrome c oxidase assembly protein COX11 [K02258]
- 123087077: cytochrome c oxidase assembly protein COX11 [K02258]
- 123090886: cytochrome c oxidase assembly protein COX11 [K02258]
- 123169072: cytochrome c oxidase assembly protein COX15-like [K02259; EC 1.17.99.9]
- 123151936: cytochrome c oxidase assembly protein COX15-like [K02259; EC 1.17.99.9]
- 123160967: cytochrome c oxidase assembly protein COX15-like [K02259; EC 1.17.99.9]
- 123145896: cytochrome c oxidase copper chaperone 2-like [K02260]
- 123131179: cytochrome c oxidase copper chaperone 2-like [K02260]
- 123058939: cytochrome c-like isoform X1 [K08738]
- 123133728: cytochrome c-like [K08738]
- 123066091: cytochrome c [K08738]
- 123050884: cytochrome c-like [K08738]
- 123182072: cytochrome c [K08738]
- 123043008: cytochrome c-like [K08738]
- 123056447: cytochrome c [K08738]
- 123075160: cytochrome c [K08738]
- 123060533: ATP synthase subunit alpha [K02111; EC 7.1.2.2, 7.2.2.1]
- 123096864: ATP synthase subunit alpha [K02111; EC 7.1.2.2, 7.2.2.1]
- 123046757: ATP synthase subunit alpha [K02111; EC 7.1.2.2, 7.2.2.1]
- atpA (803205): ATP synthase CF1 alpha subunit [K02111; EC 7.1.2.2, 7.2.2.1]
- 123067393: ATP synthase subunit alpha [K02111; EC 7.1.2.2, 7.2.2.1]
- 123120528: ATP synthase subunit alpha [K02111; EC 7.1.2.2, 7.2.2.1]
- 123104770: ATP synthase subunit alpha [K02111; EC 7.1.2.2, 7.2.2.1]
- 123181327: ATP synthase subunit alpha [K02111; EC 7.1.2.2, 7.2.2.1]
- 123123286: ATP synthase subunit alpha [K02111; EC 7.1.2.2, 7.2.2.1]
- 123057018: ATP synthase subunit alpha [K02111; EC 7.1.2.2, 7.2.2.1]
- 123110391: ATP synthase subunit alpha [K02111; EC 7.1.2.2, 7.2.2.1]
- 123045578: ATP synthase subunit beta [K02112; EC 7.1.2.2, 7.2.2.1]
- atpB (803128): ATP synthase CF1 beta subunit [K02112; EC 7.1.2.2, 7.2.2.1]
- 123180887: ATP synthase subunit beta [K02112; EC 7.1.2.2, 7.2.2.1]
- 123053158: ATP synthase subunit beta [K02112; EC 7.1.2.2, 7.2.2.1]
- 123123052: ATP synthase subunit beta [K02112; EC 7.1.2.2, 7.2.2.1]
- 123055350: ATP synthase subunit beta [K02112; EC 7.1.2.2, 7.2.2.1]
- 123056111: ATP synthase subunit beta [K02112; EC 7.1.2.2, 7.2.2.1]
- 123044694: ATP synthase subunit gamma [K02115]
- 100359391: ATP synthase subunit gamma [K02115]
- 123052557: ATP synthase subunit gamma [K02115]
- 123128356: ATP synthase delta chain [K02113]
- 123145464: ATP synthase delta chain [K02113]
- 123138205: ATP synthase delta chain [K02113]
- atpE (803096): ATP synthase CF1 epsilon subunit [K02114]
- 123060532: ATP synthase subunit a [K02108]
- 123082000: ATP synthase subunit a [K02108]
- 123099467: ATP synthase subunit a [K02108]
- atpI (803092): ATP synthase CF0 A subunit [K02108]
- 123067371: ATP synthase subunit a [K02108]
- 123068902: ATP synthase subunit a [K02108]
- 123121038: ATP synthase subunit a [K02108]
- 123121039: ATP synthase subunit a [K02108]
- 123178469: ATP synthase subunit a [K02108]
- 123104771: ATP synthase subunit a [K02108]
- 123123015: ATP synthase subunit a [K02108]
- 123181326: ATP synthase subunit a [K02108]
- 123123289: ATP synthase subunit a [K02108]
- 123055165: ATP synthase subunit a [K02108]
- 123092729: ATP synthase subunit a [K02108]
- 123097873: ATP synthase subunit b' [K02109]
- 123099470: ATP synthase subunit b [K02109]
- atpF (803099): ATP synthase CF0 B subunit [K02109]
- 123085474: ATP synthase subunit b' [K02109]
- 123092569: ATP synthase subunit b' [K02109]
- atpH (803095): ATP synthase CF0 C subunit [K02110]
- 123076240: ATP synthase subunit alpha [K02132]
- 123097383: ATP synthase subunit alpha [K02132]
- 123132605: ATP synthase subunit alpha [K02132]
- 123039234: ATP synthase subunit alpha [K02132]
- 123115044: ATP synthase subunit alpha [K02132]
- 123190905: ATP synthase subunit alpha [K02132]
- 123190971: ATP synthase subunit alpha [K02132]
- 123152115: ATP synthase subunit alpha [K02132]
- atp1 (34688808): atp1 [K02132]
- 123121353: ATP synthase subunit alpha [K02132]
- 123052560: ATP synthase subunit alpha [K02132]
- 123158902: ATP synthase subunit alpha [K02132]
- 123071116: ATP synthase subunit alpha [K02132]
- 123074548: ATP synthase subunit alpha [K02132]
- 123078952: ATP synthase subunit beta [K02133; EC 7.1.2.2]
- 123061849: ATP synthase subunit beta [K02133; EC 7.1.2.2]
- 543381: ATP synthase subunit beta [K02133; EC 7.1.2.2]
- 123070542: ATP synthase subunit beta [K02133; EC 7.1.2.2]
- 123182954: ATP synthase subunit beta [K02133; EC 7.1.2.2]
- 123144319: ATP synthase subunit beta [K02133; EC 7.1.2.2]
- 123044021: ATP synthase subunit gamma [K02136]
- 123116987: ATP synthase subunit gamma [K02136]
- 123180841: ATP synthase subunit gamma [K02136]
- 123044759: ATP synthase subunit delta' [K02134]
- 123188650: ATP synthase subunit delta' [K02134]
- 123052749: ATP synthase subunit delta' [K02134]
- 123079193: ATP synthase subunit epsilon [K02135]
- 123062078: ATP synthase subunit epsilon [K02135]
- 123070802: ATP synthase subunit epsilon [K02135]
- 123128151: ATP synthase subunit O [K02137]
- 123137946: ATP synthase subunit O [K02137]
- 542932: ATP synthase subunit O [K02137]
- 123055436: ATP synthase subunit a-like [K02126]
- 123086424: ATP synthase subunit a-like [K02126]
- 123136155: ATP synthase subunit a-like [K02126]
- 123152110: ATP synthase subunit a-like [K02126]
- 123157488: ATP synthase subunit a [K02126]
- atp6-1 (34688746): atp6-1 [K02126]
- atp6-2 (34688752): atp6-2 [K02126]
- 123044959: ATP synthase subunit 9 [K02128]
- 123097384: ATP synthase subunit 9 [K02128]
- 123132606: ATP synthase subunit 9 [K02128]
- 123134163: ATP synthase subunit 9 [K02128]
- 123190906: ATP synthase subunit 9 [K02128]
- 123152112: ATP synthase subunit 9 [K02128]
- 123152118: ATP synthase subunit 9 [K02128]
- atp9 (34688744): atp9 [K02128]
- 123049241: ATP synthase subunit 9 [K02128]
- 123099779: ATP synthase subunit 9 [K02128]
- 123137247: ATP synthase subunit 9 [K02128]
- 123155565: ATP synthase subunit 9 [K02128]
- 123103721: ATP synthase subunit 9 [K02128]
- 123140588: ATP synthase subunit 9 [K02128]
- 123181461: ATP synthase subunit 9 [K02128]
- 123071118: ATP synthase subunit 9 [K02128]
- 123141708: ATP synthase subunit 9 [K02128]
- 123124740: ATP synthase subunit 9 [K02128]
- 123055751: uncharacterized protein LOC123055751 [K02128]
- 123091829: ATP synthase subunit 9 [K02128]
- 123127520: ATP synthase subunit 9 [K02128]
- 123127583: ATP synthase subunit 9 [K02128]
- 123045392: ATP synthase subunit d [K02138]
- 123189142: ATP synthase subunit d [K02138]
- 123053231: ATP synthase subunit d [K02138]
- 123058560: uncharacterized protein LOC123058560 [K02140]
- 123078511: uncharacterized protein LOC123078511 [K02140]
- 123061411: uncharacterized protein LOC123061411 [K02140]
- 123079154: uncharacterized protein LOC123079154 [K02140]
- 123064428: uncharacterized protein LOC123064428 [K02140]
- 123070057: uncharacterized protein LOC123070057 [K02140]
- 123070765: uncharacterized protein LOC123070765 [K02140]
- 123142033: uncharacterized protein LOC123142033 [K02140]
- 123182774: uncharacterized protein LOC123182774 [K02140]
- 123149306: V-type proton ATPase catalytic subunit A [K02145; EC 7.1.2.2]
- 123168988: V-type proton ATPase catalytic subunit A [K02145; EC 7.1.2.2]
- 780589: V-type proton ATPase catalytic subunit A [K02145; EC 7.1.2.2]
- 123078834: V-type proton ATPase subunit B 2-like [K02147]
- 123148034: V-type proton ATPase subunit B 1-like [K02147]
- 123061742: V-type proton ATPase subunit B 2-like [K02147]
- 123150525: V-type proton ATPase subunit B2-like isoform X1 [K02147]
- 123137033: V-type proton ATPase subunit B 2 [K02147]
- 100146092: V-type proton ATPase subunit B 1 [K02147]
- 123070377: V-type proton ATPase subunit B 2-like [K02147]
- 123158621: V-type proton ATPase subunit B2-like [K02147]
- 123144402: V-type proton ATPase subunit B 2 [K02147]
- 123127325: V-type proton ATPase subunit B 2 [K02147]
- 123164547: V-type proton ATPase subunit B 1-like [K02147]
- 123093549: V-type proton ATPase subunit C-like [K02148]
- 123130849: V-type proton ATPase subunit C-like [K02148]
- 123149800: V-type proton ATPase subunit C-like [K02148]
- 123083811: V-type proton ATPase subunit C-like [K02148]
- 123152207: V-type proton ATPase subunit C-like [K02148]
- 123070878: V-type proton ATPase subunit C-like [K02148]
- 123182233: V-type proton ATPase subunit C-like [K02148]
- 123106604: V-type proton ATPase subunit C-like [K02148]
- 100146090: V-type proton ATPase subunit C [K02148]
- 123130455: V-type proton ATPase subunit D-like [K02149]
- 123047161: V-type proton ATPase subunit D-like [K02149]
- 123133948: V-type proton ATPase subunit D-like [K02149]
- 123190818: V-type proton ATPase subunit D-like [K02149]
- 123141326: V-type proton ATPase subunit D-like [K02149]
- 123054967: V-type proton ATPase subunit D-like [K02149]
- 123077808: V-type proton ATPase subunit E-like [K02150]
- 123094251: V-type proton ATPase subunit E-like [K02150]
- 123060714: V-type proton ATPase subunit E-like isoform X1 [K02150]
- 123078709: V-type proton ATPase subunit E-like [K02150]
- 778410: V-type proton ATPase subunit E [K02150]
- 123148528: V-type proton ATPase subunit E-like [K02150]
- 123171223: V-type proton ATPase subunit E-like [K02150]
- 123069284: V-type proton ATPase subunit E-like [K02150]
- 123070264: V-type proton ATPase subunit E-like [K02150]
- 123159221: V-type proton ATPase subunit E-like [K02150]
- 123078344: V-type proton ATPase subunit F [K02151]
- 123061272: V-type proton ATPase subunit F [K02151]
- 100146088: V-type proton ATPase subunit F [K02151]
- 123046553: V-type proton ATPase subunit G1-like [K02152]
- 123190289: V-type proton ATPase subunit G1-like [K02152]
- 100146089: V-type proton ATPase subunit G1 [K02152]
- 123044590: probable V-type proton ATPase subunit H [K02144]
- 123188338: probable V-type proton ATPase subunit H [K02144]
- 100146099: probable V-type proton ATPase subunit H [K02144]
- 123079654: V-type proton ATPase subunit a1-like [K02154]
- 123046968: V-type proton ATPase subunit a3-like [K02154]
- 123062504: V-type proton ATPase subunit a1-like [K02154]
- 123098046: V-type proton ATPase subunit a3-like [K02154]
- 123050235: V-type proton ATPase subunit a3-like isoform X1 [K02154]
- 123085291: V-type proton ATPase subunit a3-like [K02154]
- 123071314: V-type proton ATPase subunit a1-like [K02154]
- 123092751: V-type proton ATPase subunit a3-like [K02154]
- 123186257: V-type proton ATPase subunit a3-like [K02154]
- 123111034: V-type proton ATPase 16 kDa proteolipid subunit-like [K02155]
- 123096403: V-type proton ATPase 16 kDa proteolipid subunit [K02155]
- 123120084: V-type proton ATPase 16 kDa proteolipid subunit-like [K02155]
- 123086582: V-type proton ATPase 16 kDa proteolipid subunit [K02155]
- 123179869: V-type proton ATPase 16 kDa proteolipid subunit-like [K02155]
- 123103600: V-type proton ATPase 16 kDa proteolipid subunit-like [K02155]
- 100146091: V-type proton ATPase 16 kDa proteolipid subunit [K02155]
- 123185681: V-type proton ATPase 16 kDa proteolipid subunit-like [K02155]
- 123078541: V-type proton ATPase subunit c''2 [K03661]
- 123061449: V-type proton ATPase subunit c''2 [K03661]
- 123070097: V-type proton ATPase subunit c''2 [K03661]
- 100146098: probable V-type proton ATPase subunit d [K02146]
- 123061368: probable V-type proton ATPase subunit d [K02146]
- 123070014: probable V-type proton ATPase subunit d [K02146]
- 100192131: V-type proton ATPase subunit e1 [K02153]
- 123151629: V-type proton ATPase subunit e1-like [K02153]
- 123088241: V-type proton ATPase subunit e1-like [K02153]
- 123093415: ATPase 10 [K01535; EC 7.1.2.1]
- 123145927: ATPase 2 [K01535; EC 7.1.2.1]
- 123164786: ATPase 6 [K01535; EC 7.1.2.1]
- 123093963: plasma membrane ATPase 1-like [K01535; EC 7.1.2.1]
- 123128786: ATPase 8 [K01535; EC 7.1.2.1]
- 123165476: plasma membrane ATPase-like [K01535; EC 7.1.2.1]
- 123095732: plasma membrane ATPase 1-like isoform X1 [K01535; EC 7.1.2.1]
- 123047027: plasma membrane ATPase-like [K01535; EC 7.1.2.1]
- 123132648: plasma membrane ATPase-like [K01535; EC 7.1.2.1]
- 123149496: plasma membrane ATPase-like [K01535; EC 7.1.2.1]
- 123098689: ATPase 10 [K01535; EC 7.1.2.1]
- 543149: plasma membrane ATPase isoform X1 [K01535; EC 7.1.2.1]
- 123152303: ATPase 6 [K01535; EC 7.1.2.1]
- 123119037: plasma membrane ATPase 1 [K01535; EC 7.1.2.1]
- 123101933: plasma membrane ATPase 1-like [K01535; EC 7.1.2.1]
- 123101934: plasma membrane ATPase 1-like [K01535; EC 7.1.2.1]
- 123172665: plasma membrane ATPase 1-like [K01535; EC 7.1.2.1]
- 123087238: plasma membrane ATPase 1-like isoform X1 [K01535; EC 7.1.2.1]
- 123087242: plasma membrane ATPase 1-like isoform X1 [K01535; EC 7.1.2.1]
- 123139147: ATPase 2 [K01535; EC 7.1.2.1]
- 123182012: plasma membrane ATPase-like [K01535; EC 7.1.2.1]
- 123054858: plasma membrane ATPase-like isoform X1 [K01535; EC 7.1.2.1]
- 123090728: plasma membrane ATPase 1-like [K01535; EC 7.1.2.1]
- 123106136: plasma membrane ATPase 1-like isoform X1 [K01535; EC 7.1.2.1]
- 123160996: ATPase 6 [K01535; EC 7.1.2.1]
- 123161683: plasma membrane ATPase-like [K01535; EC 7.1.2.1]
- 123055613: plasma membrane ATPase-like [K01535; EC 7.1.2.1]
- 101290593: soluble inorganic pyrophosphatase [K01507; EC 3.6.1.1]
- 123128556: soluble inorganic pyrophosphatase 6 [K01507; EC 3.6.1.1]
- 123145676: soluble inorganic pyrophosphatase 6 [K01507; EC 3.6.1.1]
- 123187362: soluble inorganic pyrophosphatase 4-like [K01507; EC 3.6.1.1]
- 123096460: soluble inorganic pyrophosphatase 1-like [K01507; EC 3.6.1.1]
- 123081039: soluble inorganic pyrophosphatase 4-like [K01507; EC 3.6.1.1]
- 123081041: soluble inorganic pyrophosphatase 1-like [K01507; EC 3.6.1.1]
- 123047531: soluble inorganic pyrophosphatase-like [K01507; EC 3.6.1.1]
- 123063730: soluble inorganic pyrophosphatase 4-like [K01507; EC 3.6.1.1]
- 123063733: soluble inorganic pyrophosphatase 4-like [K01507; EC 3.6.1.1]
- 123134818: soluble inorganic pyrophosphatase-like [K01507; EC 3.6.1.1]
- 123191150: soluble inorganic pyrophosphatase [K01507; EC 3.6.1.1]
- 123173199: soluble inorganic pyrophosphatase 1-like [K01507; EC 3.6.1.1]
- 123068562: soluble inorganic pyrophosphatase-like isoform X1 [K01507; EC 3.6.1.1]
- 123137918: soluble inorganic pyrophosphatase-like [K01507; EC 3.6.1.1]
- 123178446: soluble inorganic pyrophosphatase 3-like [K01507; EC 3.6.1.1]
- 123180016: soluble inorganic pyrophosphatase 4-like [K01507; EC 3.6.1.1]
- 123138423: soluble inorganic pyrophosphatase 6 [K01507; EC 3.6.1.1]
- 123105264: soluble inorganic pyrophosphatase 4-like isoform X1 [K01507; EC 3.6.1.1]
- 123182154: soluble inorganic pyrophosphatase-like [K01507; EC 3.6.1.1]
- 123055336: soluble inorganic pyrophosphatase-like [K01507; EC 3.6.1.1]
- 123072879: soluble inorganic pyrophosphatase 1-like [K01507; EC 3.6.1.1]
- 123072881: soluble inorganic pyrophosphatase 4-like [K01507; EC 3.6.1.1]
- 123057557: soluble inorganic pyrophosphatase-like [K01507; EC 3.6.1.1]
- 123145214: soluble inorganic pyrophosphatase isoform X1 [K01507; EC 3.6.1.1]

Modules complete in this genome
- NADH:ubiquinone oxidoreductase, mitochondria (M00142)
- NADH dehydrogenase (ubiquinone) Fe-S protein/flavoprotein complex, mitochondria (M00143)
- NAD(P)H:quinone oxidoreductase, chloroplasts and cyanobacteria (M00145)
- Succinate dehydrogenase (ubiquinone) (M00148)
- Cytochrome bc1 complex respiratory unit (M00151)
- F-type ATPase, prokaryotes and chloroplasts (M00157)
